# Pyruvate metabolism - Arvicanthis niloticus (African grass rat)
KEGG pathway anu00620
Organism: Arvicanthis niloticus (African grass rat) (Eukaryotes > Animals > Mammals > Rodents)
Genes are placed on KEGG's reference pathway by orthology. The organism may not use every step.
Class: Metabolism > Carbohydrate metabolism

Pyruvate oxidation, pyruvate => acetyl-CoA (module M00307, complete in this genome)
1. Pyruvate + Thiamin diphosphate => 2-(alpha-Hydroxyethyl)thiamine diphosphate. Pyruvate + Thiamin diphosphate <=> 2-(alpha-Hydroxyethyl)thiamine diphosphate + CO2 (R00014, EC 1.2.4.1). Catalysed by pyruvate dehydrogenase E1 component subunit alpha: Pdha2 (117707610), 117700952, 117701853, Pdha1 (117694157); pyruvate dehydrogenase E1 component subunit beta: Pdhb (117705012).
2. 2-(alpha-Hydroxyethyl)thiamine diphosphate + Enzyme N6-(lipoyl)lysine <=> [Dihydrolipoyllysine-residue acetyltransferase] S-acetyldihydrolipoyllysine + Thiamin diphosphate (R03270, EC 1.2.4.1). Catalysed by pyruvate dehydrogenase E1 component subunit alpha: Pdha2, 117700952, 117701853, Pdha1; pyruvate dehydrogenase E1 component subunit beta: Pdhb.
3. [Dihydrolipoyllysine-residue acetyltransferase] S-acetyldihydrolipoyllysine <=> Acetyl-CoA + Enzyme N6-(dihydrolipoyl)lysine. Acetyl-CoA + Enzyme N6-(dihydrolipoyl)lysine <=> CoA + [Dihydrolipoyllysine-residue acetyltransferase] S-acetyldihydrolipoyllysine (R02569, EC 2.3.1.12). Catalysed by pyruvate dehydrogenase E2 component (dihydrolipoyllysine-residue acetyltransferase): Dlat (117699342).
  Alternative to steps 1-3: Pyruvate => Acetyl-CoA. Pyruvate + CoA + NAD+ <=> Acetyl-CoA + CO2 + NADH + H+ (R00209, EC 1.2.1.104). Catalysed by pyruvate dehydrogenase E1 component subunit alpha: Pdha2, 117700952, 117701853, Pdha1; pyruvate dehydrogenase E1 component subunit beta: Pdhb; dihydrolipoyl dehydrogenase: Dld (117716972); pyruvate dehydrogenase E2 component (dihydrolipoyllysine-residue acetyltransferase): Dlat.
4. Enzyme N6-(dihydrolipoyl)lysine <=> Enzyme N6-(lipoyl)lysine. Enzyme N6-(dihydrolipoyl)lysine + NAD+ <=> Enzyme N6-(lipoyl)lysine + NADH + H+ (R07618, EC 1.8.1.4). Catalysed by dihydrolipoyl dehydrogenase: Dld.

Further reactions
  (S)-Malate <=> Pyruvate + CO2. (S)-Malate + NADP+ <=> Pyruvate + CO2 + NADPH + H+ (R00216, EC 1.1.1.40). Catalysed by malate dehydrogenase (oxaloacetate-decarboxylating)(NADP+): Me1 (117693420), Me3 (117694231).
  Oxaloacetate <=> (S)-Malate. (S)-Malate + NAD+ <=> Oxaloacetate + NADH + H+ (R00342, EC 1.1.1.37). Catalysed by malate dehydrogenase: Mdh1 (117712519); malate dehydrogenase: Mdh2 (117697908).
  Phosphoenolpyruvate => Pyruvate. ATP + Pyruvate <=> ADP + Phosphoenolpyruvate (R00200, EC 2.7.1.40). Catalysed by pyruvate kinase: Pkm (117699104), 117720999; pyruvate kinase isozymes R/L: Pklr (117707155).
  Acetyl phosphate => Acetate. Acetyl phosphate + H2O <=> Acetate + Orthophosphate (R00317, EC 3.6.1.7). Catalysed by acylphosphatase: Acyp1 (117697277), Acyp2 (117713098).
  Acetyl-CoA => Acetate. Acetyl-CoA + H2O <=> CoA + Acetate (R00227, EC 3.1.2.1). Catalysed by acetyl-CoA hydrolase: Acot12 (117700534).
  Acetate <=> Acetyl adenylate. ATP + Acetate <=> Diphosphate + Acetyl adenylate (R00316, EC 6.2.1.1). Catalysed by acetyl-CoA synthetase: Acss2 (117702919), Acss1 (117703464).
  Acetyl adenylate <=> Acetyl-CoA. Acetyl adenylate + CoA <=> AMP + Acetyl-CoA (R00236, EC 6.2.1.1). Catalysed by acetyl-CoA synthetase: Acss2, Acss1.
  Acetyl-CoA => Acetoacetyl-CoA. 2 Acetyl-CoA <=> CoA + Acetoacetyl-CoA (R00238, EC 2.3.1.9). Catalysed by acetyl-CoA C-acetyltransferase: Acat1 (117699323), 117700139, 117700241.
  (S)-Malate <=> Pyruvate. (S)-Malate + NAD+ <=> Pyruvate + CO2 + NADH + H+ (R00214, EC 1.1.1.38). Catalysed by malate dehydrogenase (oxaloacetate-decarboxylating): Me2 (117719786).
  Pyruvate => Oxaloacetate. ATP + Pyruvate + HCO3- <=> ADP + Orthophosphate + Oxaloacetate (R00344, EC 6.4.1.1). Catalysed by pyruvate carboxylase: Pc (117704743).
  Acetyl-CoA => Malonyl-CoA. ATP + Acetyl-CoA + HCO3- <=> ADP + Orthophosphate + Malonyl-CoA (R00742, EC 6.4.1.2). Catalysed by acetyl-CoA carboxylase / biotin carboxylase 2: Acacb (117698256); acetyl-CoA carboxylase / biotin carboxylase 1: Acaca (117709906).
  (R)-Lactate => Pyruvate. (R)-Lactate + 2 Ferricytochrome c <=> Pyruvate + 2 Ferrocytochrome c + 2 H+ (R00197, EC 1.1.2.4). Catalysed by D-lactate dehydrogenase (cytochrome): Ldhd (117722938).
  Phosphoenolpyruvate => Pyruvate. Nucleoside triphosphate + Pyruvate <=> NDP + Phosphoenolpyruvate (R02320, EC 2.7.1.40). Catalysed by pyruvate kinase: Pkm, 117720999; pyruvate kinase isozymes R/L: Pklr.
  Oxaloacetate <=> Phosphoenolpyruvate. GTP + Oxaloacetate <=> GDP + Phosphoenolpyruvate + CO2 (R00431, EC 4.1.1.32). Catalysed by phosphoenolpyruvate carboxykinase (GTP): Pck2 (117706152), Pck1 (117703545).
  Oxaloacetate <=> Phosphoenolpyruvate. ITP + Oxaloacetate <=> IDP + Phosphoenolpyruvate + CO2 (R00726, EC 4.1.1.32). Catalysed by phosphoenolpyruvate carboxykinase (GTP): Pck2, Pck1.
  (S)-Malate <=> Fumarate. (S)-Malate <=> Fumarate + H2O (R01082, EC 4.2.1.2). Catalysed by fumarate hydratase, class II: Fh (117721822).
  (S)-Lactate <=> Pyruvate. (S)-Lactate + NAD+ <=> Pyruvate + NADH + H+ (R00703, EC 1.1.1.27). Catalysed by L-lactate dehydrogenase: 117704444, Ldhb (117714782), 117717083, 117700043, Ldha (117708312), 117712847.
  Ethanol <=> Acetaldehyde. Ethanol + NADP+ <=> Acetaldehyde + NADPH + H+ (R00746, EC 1.1.1.2). Catalysed by alcohol dehydrogenase (NADP+): Akr1a1 (117708965).
  Acetaldehyde <=> Acetate. Acetaldehyde + NAD+ + H2O <=> Acetate + NADH + H+ (R00710, EC 1.2.1.3). Catalysed by aldehyde dehydrogenase (NAD+): Aldh2 (117697986), Aldh1b1 (117708829), Aldh3a2 (117710937); aldehyde dehydrogenase family 9 member A1: Aldh9a1 (117716148); aldehyde dehydrogenase family 7 member A1: Aldh7a1 (117719754).
  Ethanol <=> Acetaldehyde. Ethanol + NAD+ <=> Acetaldehyde + NADH + H+ (R00754, EC 1.1.1.1). Catalysed by S-(hydroxymethyl)glutathione dehydrogenase / alcohol dehydrogenase: 117707293; alcohol dehydrogenase 1/7: Adh7 (117706919), 117707710; alcohol dehydrogenase 6: 117707512; alcohol dehydrogenase 4: 117707173.
  (R)-S-Lactoylglutathione => (R)-Lactate. (R)-S-Lactoylglutathione + H2O <=> Glutathione + (R)-Lactate (R01736, EC 3.1.2.6). Catalysed by hydroxyacylglutathione hydrolase: Hagh (117710912).
  (R)-Lactaldehyde <=> Methylglyoxal. (R)-Lactaldehyde + NAD+ <=> Methylglyoxal + NADH + H+ (R02527, EC 1.1.1.79). Catalysed by glyoxylate/hydroxypyruvate reductase: Grhpr (117708229).
  (R)-S-Lactoylglutathione <=> Methylglyoxal. (R)-S-Lactoylglutathione <=> Glutathione + Methylglyoxal (R02530, EC 4.4.1.5). Catalysed by lactoylglutathione lyase: Glo1 (117724866).

Compounds on the reference map, across all species
Pyruvate; Acetyl-CoA; Acetate; Oxaloacetate; Succinate; Formate; Thiamin diphosphate; Phosphoenolpyruvate; Malonyl-CoA; Acetaldehyde; Fumarate; (S)-Malate; (S)-Lactate; Acetyl phosphate; (R)-Lactate; Acetoacetyl-CoA; (S)-Lactaldehyde; Ethanol; Methylglyoxal; (R)-Lactaldehyde; (R)-2-Hydroxybutane-1,2,4-tricarboxylate; (R)-2-Ethylmalate; alpha-Isopropylmalate; Acetylenedicarboxylate; (R)-S-Lactoylglutathione; 2-Hydroxyethylenedicarboxylate; 2-(alpha-Hydroxyethyl)thiamine diphosphate; Acetyl adenylate; 2-Propylmalate; Enzyme N6-(lipoyl)lysine; Enzyme N6-(dihydrolipoyl)lysine; [Dihydrolipoyllysine-residue acetyltransferase] S-acetyldihydrolipoyllysine

Modules complete in this genome
  Pyruvate oxidation, pyruvate => acetyl-CoA (M00307)

Related pathways
  Glycolysis / Gluconeogenesis; Citrate cycle (TCA cycle); Fatty acid biosynthesis; Alanine, aspartate and glutamate metabolism; Glycine, serine and threonine metabolism; Valine, leucine and isoleucine biosynthesis; Glyoxylate and dicarboxylate metabolism; Propanoate metabolism; Butanoate metabolism; Nicotinate and nicotinamide metabolism
